Pathway: alpha-Linolenic acid metabolism - Pseudomonas vanderleydeniana
KEGG pathway pvw00592
Organism: Pseudomonas vanderleydeniana (Prokaryotes > Bacteria > other Gammaproteobacteria > Pseudomonas)
Projected from a reference pathway through KEGG orthologs, so not all of it need apply to this organism.
Class: Metabolism > Lipid metabolism

## Reactions
- 3-Oxo-OPC8-CoA => OPC6-CoA. OPC6-CoA + Acetyl-CoA <=> CoA + 3-Oxo-OPC8-CoA (R07891, EC 2.3.1.16). Catalysed by acetyl-CoA acyltransferase: HU752_009655, fadA (HU752_010190).
- 3-Oxo-OPC6-CoA => OPC4-CoA. OPC4-CoA + Acetyl-CoA <=> CoA + 3-Oxo-OPC6-CoA (R07895, EC 2.3.1.16). Catalysed by acetyl-CoA acyltransferase: HU752_009655, fadA.
- 3-Oxo-OPC4-CoA => (+)-7-Isojasmonic acid CoA. (+)-7-Isojasmonic acid CoA + Acetyl-CoA <=> CoA + 3-Oxo-OPC4-CoA (R07899, EC 2.3.1.16). Catalysed by acetyl-CoA acyltransferase: HU752_009655, fadA.
